# beta-Lactam resistance - Aestuariibaculum sp. YM273
KEGG pathway aest01501
Organism: Aestuariibaculum sp. YM273 (Prokaryotes > Bacteria > Bacteroidota > Aestuariibaculum)
The steps and any description are KEGG's general ones. This genome's genes are matched to them by orthology.
Class: Human Diseases > Drug resistance: antimicrobial

The beta-lactam antibiotics are the most widely used group of antibiotics, which exert their effect by interfering with the structural crosslinking of peptidoglycans in bacterial cell walls. Over the past decades, a rapid increase in the number of beta-lactam-resistant clinical isolates is observed. Bacterial resistance to beta-lactam antibiotics can be achieved by any of the following strategies: producing inactivating enzymes called beta-lactamases, altering the beta-lactam targets of penicillin-binding proteins (PBPs), reducing transport of beta-lactams into the periplasmic space via changes in porins, and using the mechanisms for exclusion of beta-lactams by way of efflux pumps. Resistance may result from intrinsic properties of organisms, through gene mutations, and through plasmid- and transposon-specified genes.

Interactions and regulation (reference wiring, genes placed by orthology):
* RBH94_15015 [ampC] inhibits beta-Lactam antibiotics.

Genes:
* RBH94_15015: serine hydrolase domain-containing protein [K01467; EC 3.5.2.6]
